Biosynthesis of various plant secondary metabolites - Roseimaritima multifibrata
KEGG pathway rml00999
Organism: Roseimaritima multifibrata (Prokaryotes > Bacteria > Planctomycetota > Roseimaritima)
Genes are placed on KEGG's reference pathway by orthology. The organism may not use every step.
Class: Metabolism > Biosynthesis of other secondary metabolites

[Reactions]
L-Methionine => S-Adenosyl-L-methionine. Orthophosphate + Diphosphate + S-Adenosyl-L-methionine <=> ATP + L-Methionine + H2O (R00177, EC 2.5.1.6). Catalysed by S-adenosylmethionine synthetase: metK (FF011L_28830).
3-Dehydroshikimate => 3,5-Dehydroshikimate. 3-Dehydroshikimate + NADP+ <=> 3,5-Dehydroshikimate + NADPH + H+ (R12885, EC 1.1.1.25). Catalysed by 3-dehydroquinate dehydratase / shikimate dehydrogenase: aroE_2 (FF011L_24120).

[Compounds on the reference map, across all species]
S-Adenosyl-L-methionine; Acetyl-CoA; Oxaloacetate; L-Aspartate; L-Methionine; Phosphoenolpyruvate; L-Tryptophan; L-Phenylalanine; L-Tyrosine; Malonyl-CoA; Anthranilate; Agmatine; p-Coumaroyl-CoA; Chorismate; Prephenate; Caffeoyl-CoA; Geranylgeranyl diphosphate; Feruloyl-CoA; trans-Cinnamate; trans,trans-Farnesyl diphosphate; Indole; Shikimate; Coniferyl alcohol; Squalene; Bergaptol; Xanthotoxol; (S)-2,3-Epoxysqualene; 1-O-Galloyl-beta-D-glucose; 3-(2-Hydroxyphenyl)propanoate; Gallate; Scopolin; Bergapten; Scopoletin; trans-2-Hydroxycinnamate; Xanthotoxin; Isopimpinellin; Dihydrocoumarin; 3-Dehydroshikimate; 5-Hydroxyxanthotoxin; Indoleglycerol phosphate; p-Coumaroylagmatine; Pentagalloylglucose; DIMBOA-glucoside; trans-beta-D-Glucosyl-2-hydroxycinnamate; Nicotianamine; (+)-Pinoresinol; cis-2-Hydroxycinnamate; cis-beta-D-Glucosyl-2-hydroxycinnamate; Coumarin; Zeaxanthin; Dronabinol; Cannabidiol; Gramine; Hordatine A; Hordatine B; Crocetin; Crocin; beta-Amyrin; Echinocystic acid; Ginsenoside Rg1; Quillaic acid; Angelicin; Esculetin; Fraxetin; Marmesin; Psoralen; Scoparone; Umbelliferone; Deoxypodophyllotoxin; Dihydroanhydropodorhizol; Lariciresinol; Matairesinol; Cannabidiolic acid; Podophyllotoxin; 3-Hydroxyindolin-2-one; Indolin-2-one; 2'-Deoxymugineic acid; 3''-Deamino-3''-oxonicotianamine; Mugineic acid; 3-Epihydroxymugineic acid; 3-Epihydroxy-2'-deoxymugineic acid; HBOA; DIBOA; DIBOA-glucoside; Picrocrocin; Safranal; Oleanolic acid; trans-Crocetin (beta-D-glucosyl) (beta-D-gentibiosyl) ester; TRIBOA-glucoside; Isoscopoletin; Osthenol; Demethylsuberosin; Secoisolariciresinol; Feruloylagmatine; (+)-Columbianetin; Crocetin dialdehyde; (3S)-3-Hydroxycyclocitral; Dammarenediol-II; beta-D-Glucosyl crocetin; Bis(beta-D-glucosyl) crocetin; beta-D-Gentiobiosyl crocetin; Cannabigerolate; 3,5,7-Trioxododecanoyl-CoA; 2,4-Dihydroxy-6-pentylbenzoate; (-)-Lariciresinol; (-)-Pinoresinol; (+)-Secoisolariciresinol; Ginsenoside Rb1; Protopanaxadiol; Protopanaxatriol; Ginsenoside Rd; Ginsenoside Rg3; Ginsenoside F2; Ginsenoside F1; beta-Citraurin; Bursehernin; (-)-5'-Demethylyatein; Pluviatolide; 6-Hydroxyferuloyl-CoA; 3-(Aminomethyl)indole; (1H-Indol-3-yl)-N-methylmethanamine; Delta9-Tetrahydrocannabinolate; Sideretin; 2,4-Dihydroxycinnamoyl-CoA; Ginsenoside C-K; (20S)-Ginsenoside Rh2; Ginsenoside Rh1; Bergamottin; Epoxybergamottin; 6',7'-Dihydroxybergamottin; 3,5-Dehydroshikimate; 5,8-Dihydroxypsoralen; 8-Hydroxybergapten; 6,7,8-Trihydroxycoumarin; Quillaic acid 3-O-beta-D-glucuronide; Quillaic acid 3-O-beta-D-galactosyl-1,2-beta-D-glucuronide; Quillaic acid 3-O-beta-D-xylosyl-1,3-(beta-D-galactosyl-1,2)-beta-D-glucuronide; Quillaic acid 3-O-alpha-L-rhamnosyl-1,3-(beta-D-galactosyl-1,2)-beta-D-glucuronide; Quillaic acid 3-O-beta-D-xylosyl-1,3-(beta-D-galactosyl-1,2)-beta-D-glucuronide-28-O-beta-D-fucoside; Quillaic acid 3-O-alpha-L-rhamnosyl-1,3-(beta-D-galactosyl-1,2)-beta-D-glucuronide-28-O-beta-D-fucoside; Quillaic acid 3-O-beta-D-xylosyl-1,3-(beta-D-galactosyl-1,2)-beta-D-glucuronide-28-O-alpha-L-rhamnosyl-1,2-beta-D-fucoside; Quillaic acid 3-O-alpha-L-rhamnosyl-1,3-(beta-D-galactosyl-1,2)-beta-D-glucuronide-28-O-alpha-L-rhamnosyl-1,2-beta-D-fucoside; Quillaic acid 3-O-beta-D-xylosyl-1,3-(beta-D-galactosyl-1,2)-beta-D-glucuronide-28-O-beta-D-xylosyl-1,4-alpha-L-rhamnosyl-1,2-beta-D-fucoside; Quillaic acid 3-O-alpha-L-rhamnosyl-1,3-(beta-D-galactosyl-1,2)-beta-D-glucuronide-28-O-beta-D-xylosyl-1,4-alpha-L-rhamnosyl-1,2-beta-D-fucoside; Quillaic acid 3-O-beta-D-xylosyl-1,3-(beta-D-galactosyl-1,2)-beta-D-glucuronide-28-O-beta-D-xylosyl-1,3-beta-D-xylosyl-1,4-alpha-L-rhamnosyl-1,2-beta-D-fucoside; Quillaic acid 3-O-alpha-L-rhamnosyl-1,3-(beta-D-galactosyl-1,2)-beta-D-glucuronide-28-O-beta-D-xylosyl-1,3-beta-D-xylosyl-1,4-alpha-L-rhamnosyl-1,2-beta-D-fucoside; Quillaic acid 3-O-beta-D-xylosyl-1,3-(beta-D-galactosyl-1,2)-beta-D-glucuronide-28-O-beta-D-apiosyl-1,3-beta-D-xylosyl-1,4-alpha-L-rhamnosyl-1,2-beta-D-fucoside; Quillaic acid 3-O-alpha-L-rhamnosyl-1,3-(beta-D-galactosyl-1,2)-beta-D-glucuronide-28-O-beta-D-apiosyl-1,3-beta-D-xylosyl-1,4-alpha-L-rhamnosyl-1,2-beta-D-fucoside; Quillaic acid 3-O-beta-D-xylosyl-1,3-(beta-D-galactosyl-1,2)-beta-D-glucuronide 28-O-beta-D-apiosyl-1,3-beta-D-xylosyl-1,4-(beta-D-glucosyl-1,3)-alpha-L-rhamnosyl-1,2-(alpha-L-rhamnosyl-1,3)-4-O-acetyl-beta-D-fucoside

[Related pathways]
Glycolysis / Gluconeogenesis; Citrate cycle (TCA cycle); Cysteine and methionine metabolism; Phenylalanine, tyrosine and tryptophan biosynthesis; Terpenoid backbone biosynthesis
